Organism: Mycoplasmopsis citelli. Proteins placed by automatic annotation (unreviewed entries).

Sub-pathway: sn-glycerol 3-phosphate from glycerol
Step 1 of 1: glycerol kinase (EC 2.7.1.30). Genes: glpK (NCTC10181_00740, A0A449B2S4)
  glycerol + ATP = sn-glycerol 3-phosphate + ADP + H(+) [RHEA:21644]

Pathway: glycerol degradation via glycerol kinase pathway (polyol metabolism) in Mycoplasmopsis citelli.
